Organism: Solanum tuberosum
Source: MapMan bin assignment (Mercator4 v7, UniTato)

Genes assigned to this bin (1):
- Soltu.DM.06G033540

MapMan bin: 7 > 5 > 2 > 1
Identifier: 7.5.2.1
Parent bin: Coenzyme metabolism > tetrahydrofolate metabolism > pterin biosynthesis
